Regulon: Solyc02g067230.2 targets
Species: Solanum lycopersicum
Database: PlantRegMap
Method: promoter scan with the factor's binding motif, no further support

Genes with the motif in their promoter (380):
AGO2A, ALDH2B7a, APS-AA2, ARF18, ASAT1, Bs4, DRM5, EIF6, JAR1, Pht1, ProT2, Solyc00g008920.1, Solyc00g023600.1, Solyc00g024570.1, Solyc00g031050.1, Solyc00g031060.1, Solyc00g031720.1, Solyc00g059500.1, Solyc00g069880.2, Solyc00g153980.1, Solyc01g005770.2, Solyc01g007160.2, Solyc01g008430.1, Solyc01g009860.2, Solyc01g010930.2,
Solyc01g015210.1, Solyc01g016390.2, Solyc01g055170.1, Solyc01g056250.2, Solyc01g056520.2, Solyc01g057620.1, Solyc01g058200.2, Solyc01g065500.2, Solyc01g065700.2, Solyc01g065810.1, Solyc01g079600.2, Solyc01g087380.2, Solyc01g090010.1, Solyc01g090500.2, Solyc01g095040.2, Solyc01g097540.2, Solyc01g098150.2, Solyc01g098800.2, Solyc01g098870.2, Solyc01g100760.2, Solyc01g101080.1, Solyc01g102440.2, Solyc01g104160.2, Solyc01g105280.2, Solyc01g105370.2,
Solyc01g105430.2, Solyc01g106040.2, Solyc01g106180.1, Solyc01g107580.2, Solyc01g108090.1, Solyc01g109100.2, Solyc01g109220.2, Solyc01g110350.2, Solyc01g111410.2, Solyc02g014670.1, Solyc02g021450.2, Solyc02g021480.2, Solyc02g021690.2, Solyc02g032380.1, Solyc02g032460.1, Solyc02g032470.2, Solyc02g050160.1, Solyc02g060560.1, Solyc02g061920.1, Solyc02g061940.2, Solyc02g062060.1, Solyc02g063430.2, Solyc02g065170.2, Solyc02g070000.2, Solyc02g070220.2,
Solyc02g070850.1, Solyc02g076770.1, Solyc02g078730.2, Solyc02g079160.2, Solyc02g079260.1, Solyc02g080990.1, Solyc02g081430.2, Solyc02g084070.1, Solyc02g085230.2, Solyc02g086630.1, Solyc02g087490.1, Solyc02g088210.2, Solyc02g088540.2, Solyc02g088740.1, Solyc02g089280.2, Solyc02g089350.2, Solyc02g094150.2, Solyc03g013140.1, Solyc03g019740.1, Solyc03g026070.2, Solyc03g032200.1, Solyc03g033300.1, Solyc03g034380.1, Solyc03g044230.1, Solyc03g044240.1,
Solyc03g044280.1, Solyc03g044900.2, Solyc03g046310.1, Solyc03g059300.1, Solyc03g070420.1, Solyc03g079890.1, Solyc03g079940.2, Solyc03g082900.2, Solyc03g083150.2, Solyc03g093440.2, Solyc03g093480.2, Solyc03g095200.1, Solyc03g095350.1, Solyc03g096100.1, Solyc03g096130.1, Solyc03g096180.2, Solyc03g097280.2, Solyc03g098310.1, Solyc03g098430.2, Solyc03g111380.2, Solyc03g111500.2, Solyc03g112410.1, Solyc03g113640.2, Solyc03g113660.2, Solyc03g113810.1,
Solyc03g114260.1, Solyc03g114860.2, Solyc03g115630.2, Solyc03g117200.2, Solyc03g118430.2, Solyc03g120000.2, Solyc03g120430.2, Solyc03g123510.1, Solyc04g005020.2, Solyc04g007790.2, Solyc04g008620.2, Solyc04g011940.1, Solyc04g015490.2, Solyc04g016250.2, Solyc04g016570.1, Solyc04g016590.2, Solyc04g018280.1, Solyc04g024990.1, Solyc04g025420.1, Solyc04g039700.1, Solyc04g040000.2, Solyc04g051310.2, Solyc04g054570.1, Solyc04g054600.1, Solyc04g054630.1,
Solyc04g056310.2, Solyc04g057990.2, Solyc04g064460.1, Solyc04g071660.2, Solyc04g074300.2, Solyc04g074450.1, Solyc04g076110.2, Solyc04g076480.2, Solyc04g076530.2, Solyc04g077800.1, Solyc04g078100.1, Solyc04g078240.1, Solyc04g078680.2, Solyc04g078910.2, Solyc04g079550.2, Solyc04g081050.1, Solyc04g082060.2, Solyc04g082400.2, Solyc05g005230.2, Solyc05g006890.1, Solyc05g008690.1, Solyc05g010440.1, Solyc05g010580.2, Solyc05g012510.2, Solyc05g013180.2,
Solyc05g014360.1, Solyc05g014370.2, Solyc05g014920.1, Solyc05g015010.2, Solyc05g015530.2, Solyc05g016610.1, Solyc05g023660.1, Solyc05g025670.1, Solyc05g026480.1, Solyc05g032630.1, Solyc05g049990.2, Solyc05g050660.1, Solyc05g050780.2, Solyc05g055090.2, Solyc05g056080.2, Solyc06g016720.1, Solyc06g031740.1, Solyc06g034150.2, Solyc06g035630.1, Solyc06g043040.1, Solyc06g050880.2, Solyc06g051310.2, Solyc06g051680.1, Solyc06g051970.2, Solyc06g053150.1,
Solyc06g059730.1, Solyc06g059990.2, Solyc06g060010.2, Solyc06g060590.2, Solyc06g062930.1, Solyc06g063200.1, Solyc06g063320.2, Solyc06g064930.1, Solyc06g064980.2, Solyc06g065530.2, Solyc06g068130.2, Solyc06g071160.2, Solyc06g071860.2, Solyc06g072340.2, Solyc06g073770.1, Solyc06g076110.1, Solyc06g076180.1, Solyc06g082790.1, Solyc06g084200.1, Solyc06g084280.1, Solyc07g014730.2, Solyc07g017400.2, Solyc07g018060.1, Solyc07g019670.2, Solyc07g025100.1,
Solyc07g025160.2, Solyc07g025330.1, Solyc07g026960.2, Solyc07g026970.1, Solyc07g032130.1, Solyc07g032220.2, Solyc07g040660.2, Solyc07g040830.1, Solyc07g040850.1, Solyc07g042150.2, Solyc07g047610.2, Solyc07g051870.1, Solyc07g052840.1, Solyc07g052850.1, Solyc07g053850.2, Solyc07g063160.2, Solyc07g063750.2, Solyc07g064430.1, Solyc07g065290.2, Solyc08g005570.2, Solyc08g006750.2, Solyc08g007460.2, Solyc08g007520.2, Solyc08g016350.1, Solyc08g029240.2,
Solyc08g036560.2, Solyc08g041730.1, Solyc08g047900.1, Solyc08g047910.1, Solyc08g048320.1, Solyc08g061010.2, Solyc08g062090.1, Solyc08g062290.2, Solyc08g063030.2, Solyc08g066740.2, Solyc08g066910.1, Solyc08g067090.2, Solyc08g067390.2, Solyc08g068660.1, Solyc08g069180.2, Solyc08g075530.2, Solyc08g076890.2, Solyc08g080270.2, Solyc08g080890.2, Solyc08g083400.2, Solyc09g007100.2, Solyc09g007740.2, Solyc09g007930.2, Solyc09g008640.1, Solyc09g009330.1,
Solyc09g010540.2, Solyc09g014450.2, Solyc09g014480.1, Solyc09g014740.2, Solyc09g018190.1, Solyc09g031970.2, Solyc09g056170.2, Solyc09g059870.1, Solyc09g061360.1, Solyc09g061950.1, Solyc09g065170.1, Solyc09g065910.1, Solyc09g066330.1, Solyc09g073020.1, Solyc09g074470.2, Solyc09g074720.1, Solyc09g075400.2, Solyc09g082530.1, Solyc09g082580.2, Solyc09g098070.2, Solyc09g098110.2, Solyc09g098300.2, Solyc10g005680.1, Solyc10g005800.2, Solyc10g007650.2,
Solyc10g008470.2, Solyc10g008580.1, Solyc10g012280.1, Solyc10g012330.1, Solyc10g018830.1, Solyc10g019160.1, Solyc10g019190.1, Solyc10g047010.1, Solyc10g047370.1, Solyc10g050690.1, Solyc10g054150.1, Solyc10g054190.1, Solyc10g054210.1, Solyc10g055290.1, Solyc10g081020.1, Solyc10g081260.1, Solyc10g081780.1, Solyc10g082040.1, Solyc10g083250.1, Solyc10g083650.1, Solyc10g083870.1, Solyc10g086700.1, Solyc10g086720.1, Solyc11g005660.1, Solyc11g006020.1,
Solyc11g007190.1, Solyc11g007210.1, Solyc11g007220.1, Solyc11g008250.1, Solyc11g012280.1, Solyc11g012910.1, Solyc11g013270.1, Solyc11g013470.1, Solyc11g018740.1, Solyc11g020770.1, Solyc11g030580.1, Solyc11g039990.1, Solyc11g040230.1, Solyc11g042420.1, Solyc11g045050.1, Solyc11g045130.1, Solyc11g045600.1, Solyc11g050880.1, Solyc11g056670.1, Solyc11g062250.1, Solyc11g063600.1, Solyc11g064910.1, Solyc11g068440.1, Solyc11g069390.1, Solyc11g072620.1,
Solyc11g073260.1, Solyc12g005340.1, Solyc12g005450.1, Solyc12g010500.1, Solyc12g013560.1, Solyc12g014390.1, Solyc12g014490.1, Solyc12g017420.1, Solyc12g019040.1, Solyc12g019310.1, Solyc12g021230.1, Solyc12g027740.1, Solyc12g036150.1, Solyc12g036930.1, Solyc12g038490.1, Solyc12g042760.1, Solyc12g044230.1, Solyc12g049220.1, Solyc12g062710.1, Solyc12g088430.1, Solyc12g088540.1, Solyc12g088610.1, Solyc12g094610.1, Solyc12g098780.1, Solyc12g099240.1,
TPX2, UBC27, VPE1, WRKY2, XIP1-1-beta
